Cholesterol metabolism in Propionibacterium jensenii DSM 20535
Subsystem of AGORA2 Propionibacterium jensenii DSM 20535, a genome-scale metabolic model of Propionibacterium jensenii DSM 20535, version 2.01. It holds 3 reactions and 4 genes.
Reactions are grouped by the subsystem they have in other AGORA2 strains.

- Dimethylallyl diphosphate + Isopentenyl diphosphate -> Geranyl diphosphate + Diphosphate in the cytoplasm. Dimethylallyltranstransferase (EC 2.5.1.1), encoded by (g.207245.CDS.2072 or g.207245.CDS.1703) and g.207245.CDS.2072 and (g.207245.CDS.2072 or g.207245.CDS.480) and g.207245.CDS.2072.
- Geranyl diphosphate + Isopentenyl diphosphate -> Farnesyl diphosphate + Diphosphate in the cytoplasm. Geranyltranstransferase (EC 2.5.1.10), encoded by (g.207245.CDS.2072 and (g.207245.CDS.480 or g.207245.CDS.2072) and (g.207245.CDS.2072 or g.207245.CDS.1703) and g.207245.CDS.2072) or g.207245.CDS.2072.
- Farnesyl diphosphate + Isopentenyl diphosphate -> 2-trans,6-trans,10-trans-geranylgeranyl diphosphate(3-) + Diphosphate in the cytoplasm. Farnesyltranstransferase (EC 2.5.1.29), encoded by g.207245.CDS.2072 or g.207245.CDS.2072 or g.207245.CDS.1703 or g.207245.CDS.2715.